Fatty acid beta-oxidation in Carex littledalei

Class: Lipid metabolism. Proteins placed by automatic annotation (unreviewed entries).

Member: enoyl-CoA hydratase (EC 4.2.1.17); 3-hydroxybutyryl-CoA epimerase (EC 5.1.2.3); Delta(3)-Delta(2)-enoyl-CoA isomerase (EC 5.3.3.8). Genes: FCM35_KLT05811 (A0A833R201), FCM35_KLT10859 (A0A833V5B3), FCM35_KLT21951 (A0A833VDF4)
  a (3S)-3-hydroxyacyl-CoA = a (2E)-enoyl-CoA + H2O [RHEA:16105]
  a 4-saturated-(3S)-3-hydroxyacyl-CoA = a (3E)-enoyl-CoA + H2O [RHEA:20724]
  (3S)-3-hydroxybutanoyl-CoA = (3R)-3-hydroxybutanoyl-CoA [RHEA:21760]
  a (3E)-enoyl-CoA = a 4-saturated (2E)-enoyl-CoA [RHEA:45228]
  a (3Z)-enoyl-CoA = a 4-saturated (2E)-enoyl-CoA [RHEA:45900]
Other members. Genes: FCM35_KLT21719 (A0A833QGK2), FCM35_KLT17791 (A0A833RML6)
